Organism: Borreliella garinii PBr. Proteins placed by automatic annotation (unreviewed entries).

Other members. Genes: mtnN (BGAPBR_0607, B7XRY0), mtnN (BGAPBR_0377, B7XT44), mtnN (BGAPBR_E0047, B8F0M7), mtnN (BGAPBR_F0005, B8F1T0)

Pathway: L-methionine biosynthesis via salvage pathway (amino-acid biosynthesis) in Borreliella garinii PBr.
